Pathway: Pyruvate metabolism - Janibacter alittae
KEGG pathway jai00620
Organism: Janibacter alittae (Prokaryotes > Bacteria > Actinomycetota > Janibacter)
Derived from the reference map by orthology, which does not show that the pathway is active here.
Only part of this genome's gene assignments is listed here.
Class: Metabolism > Carbohydrate metabolism

## Pyruvate oxidation, pyruvate => acetyl-CoA (module M00307, complete in this genome)
1. Pyruvate + Thiamin diphosphate => 2-(alpha-Hydroxyethyl)thiamine diphosphate. Pyruvate + Thiamin diphosphate <=> 2-(alpha-Hydroxyethyl)thiamine diphosphate + CO2 (R00014, EC 1.2.4.1). Catalysed by pyruvate dehydrogenase E1 component: aceE (V1351_09725).
2. 2-(alpha-Hydroxyethyl)thiamine diphosphate + Enzyme N6-(lipoyl)lysine <=> [Dihydrolipoyllysine-residue acetyltransferase] S-acetyldihydrolipoyllysine + Thiamin diphosphate (R03270, EC 1.2.4.1). Catalysed by pyruvate dehydrogenase E1 component: aceE.
3. [Dihydrolipoyllysine-residue acetyltransferase] S-acetyldihydrolipoyllysine <=> Acetyl-CoA + Enzyme N6-(dihydrolipoyl)lysine. Acetyl-CoA + Enzyme N6-(dihydrolipoyl)lysine <=> CoA + [Dihydrolipoyllysine-residue acetyltransferase] S-acetyldihydrolipoyllysine (R02569, EC 2.3.1.12). Catalysed by pyruvate dehydrogenase E2 component (dihydrolipoyllysine-residue acetyltransferase): sucB (V1351_06635).
- Alternative to steps 1-3: Pyruvate => Acetyl-CoA. Pyruvate + CoA + NAD+ <=> Acetyl-CoA + CO2 + NADH + H+ (R00209, EC 1.2.1.104). Catalysed by pyruvate dehydrogenase E1 component: aceE; dihydrolipoyl dehydrogenase: lpdA (V1351_06640), lpdA (V1351_10475); pyruvate dehydrogenase E2 component (dihydrolipoyllysine-residue acetyltransferase): sucB. Alternatively: 2 Reduced ferredoxin + Acetyl-CoA + CO2 + 2 H+ <=> 2 Oxidized ferredoxin + Pyruvate + CoA (R01196, EC 1.2.7.11). Catalysed by 2-oxoglutarate/2-oxoacid ferredoxin oxidoreductase subunit beta: V1351_02325.
4. Enzyme N6-(dihydrolipoyl)lysine <=> Enzyme N6-(lipoyl)lysine. Enzyme N6-(dihydrolipoyl)lysine + NAD+ <=> Enzyme N6-(lipoyl)lysine + NADH + H+ (R07618, EC 1.8.1.4). Catalysed by dihydrolipoyl dehydrogenase: lpdA.

## Further reactions
- Pyruvate <=> Phosphoenolpyruvate. ATP + Pyruvate + Orthophosphate <=> AMP + Phosphoenolpyruvate + Diphosphate (R00206, EC 2.7.9.1). Catalysed by pyruvate, orthophosphate dikinase: ppdK (V1351_14775).
- Phosphoenolpyruvate => Pyruvate. ATP + Pyruvate <=> ADP + Phosphoenolpyruvate (R00200, EC 2.7.1.40). Catalysed by pyruvate kinase: pyk (V1351_08820).
- Acetyl-CoA => Acetoacetyl-CoA. 2 Acetyl-CoA <=> CoA + Acetoacetyl-CoA (R00238, EC 2.3.1.9). Catalysed by acetyl-CoA C-acetyltransferase: V1351_04385, V1351_07770.
- Pyruvate => Oxaloacetate. ATP + Pyruvate + HCO3- <=> ADP + Orthophosphate + Oxaloacetate (R00344, EC 6.4.1.1). Catalysed by pyruvate carboxylase: V1351_09840.
- Acetyl-CoA => alpha-Isopropylmalate. alpha-Isopropylmalate + CoA <=> Acetyl-CoA + 3-Methyl-2-oxobutanoic acid + H2O (R01213, EC 2.3.3.13). Catalysed by 2-isopropylmalate synthase: cimA (V1351_04730), leuA (V1351_09920).
- Phosphoenolpyruvate => Pyruvate. Nucleoside triphosphate + Pyruvate <=> NDP + Phosphoenolpyruvate (R02320, EC 2.7.1.40). Catalysed by pyruvate kinase: pyk.
- (S)-Malate <=> Fumarate. (S)-Malate <=> Fumarate + H2O (R01082, EC 4.2.1.2). Catalysed by fumarate hydratase, class II: fumC (V1351_14930).
- Acetaldehyde <=> Acetate. Acetaldehyde + NADP+ + H2O <=> Acetate + NADPH + H+ (R00711, EC 1.2.1.-). Catalysed by aldehyde dehydrogenase: V1351_14145.
- (R)-S-Lactoylglutathione => (R)-Lactate. (R)-S-Lactoylglutathione + H2O <=> Glutathione + (R)-Lactate (R01736, EC 3.1.2.6). Catalysed by hydroxyacylglutathione hydrolase: V1351_07885.

## Modules complete in this genome
- Pyruvate oxidation, pyruvate => acetyl-CoA (M00307)
